Sucrose metabolism in Guptibacillus hwajinpoensis

Class: Glycan biosynthesis. Proteins placed by automatic annotation (unreviewed entries).

Other members. Genes: AB986_10920 (A0A0J6FQ55)
